Beta-oxidation of pristanoyl-CoA

Organism: Mus musculus
Source: Reactome R-MMU-389887; GO: fatty acid beta-oxidation using acyl-CoA oxidase (GO:0033540)

Inferred computationally, by protein orthology, from the curated human pathway; names of forms and residue numbers follow that pathway's proteins.

Part of: Peroxisomal lipid metabolism

PMID: 9469587, 16756494, 10486279

Steps, following the curated links (steps without a link are placed after those that make their inputs):

Step 1: (2R)-pristanoyl-CoA => (2S)-pristanoyl-CoA
Equation: pristanoyl-CoA => (2S) Pristanoyl-CoA
Location: peroxisomal matrix
Enzyme or catalyst: AMACR, alpha-methylacyl-CoA racemase activity (EC 5.1.99.4)
PMID: 11060359, 7649182, 11060344
Follows, from another pathway: pristanate + CoA-SH + ATP => pristanoyl-CoA + AMP + pyrophosphate (in Alpha-oxidation of phytanate)
Next: step 3, step 2

Step 2: (2S)-pristanoyl-CoA + O2 => (2E)-pristenoyl-CoA + H2O2
Equation: (2S) Pristanoyl-CoA + O2 => trans-2,3-dehydropristanoyl-CoA + H2O2
Location: peroxisomal matrix
Enzyme or catalyst: ACOX2:FAD, ACOXL:FAD, pristanoyl-CoA oxidase activity (EC 1.3.3)
Where:
  trans-2,3-dehydropristanoyl-CoA = (E)-2,3-didehydropristanoyl-CoA(4-)
  ACOX2:FAD, ACOXL:FAD = any of ACOX2:FAD, ACOXL:FAD
  ACOX2:FAD = complex of ACOX2, FAD(3-)
  ACOXL:FAD = complex of ACOXL, FAD(3-)
PMID: 8387517, 8943006
Next: step 4

Step 3: (2S)-pristanoyl-CoA + O2 => (2E)-pristenoyl-CoA + H2O2
Equation: (2S) Pristanoyl-CoA + O2 => trans-2,3-dehydropristanoyl-CoA + H2O2
Location: peroxisomal matrix
Enzyme or catalyst: ACOX3:FAD, pristanoyl-CoA oxidase activity (EC 1.3.3)
Where:
  ACOX3:FAD = complex of ACOX3(1-700), FAD(3-)
PMID: 15599942, 9271077
Next: step 4

Step 4: trans-2,3-dehydropristanoyl-CoA + H2O => 3-hydroxypristanoyl-CoA
Equation: trans-2,3-dehydropristanoyl-CoA + H2O => 3-hydroxypristanoyl-CoA
Location: peroxisomal matrix
Enzyme or catalyst: HSD17B4 dimer, 3-hydroxyacyl-CoA dehydratase activity (EC 4.2.1.150, 4.2.1.74)
Where:
  HSD17B4 dimer = complex of 2 HSD17B4(1-736) (Hsd17b4)
PMID: 9089413, 16385454, 15060085, 8902629
Next: step 5

Step 5: 3-hydroxypristanoyl-CoA + NAD+ => 3-ketoxypristanoyl-CoA + NADH + H+
Equation: 3-hydroxypristanoyl-CoA + NAD => 3-oxopristanoyl-CoA + NADH + H+
Location: peroxisomal matrix
Enzyme or catalyst: HSD17B4 dimer, (3S)-3-hydroxyacyl-CoA dehydrogenase (NAD+) activity (EC 1.1.1.35)
PMID: 9089413, 16385454, 8902629
Next: step 6

Step 6: 3-oxopristanoyl-CoA + CoA => 4,8,12-trimethyltridecanoyl-CoA + propanoyl-CoA
Equation: CoA-SH + 3-oxopristanoyl-CoA => 4,8,12-trimethyltridecanoyl-CoA + propionyl CoA
Location: peroxisomal matrix
Enzyme or catalyst: Scp2(1-547), propionyl-CoA C2-trimethyltridecanoyltransferase activity (EC 2.3.1.176)
Where:
  CoA-SH = coenzyme A(4-)
PMID: 9245689, 16685654
Next: step 7

Step 7: propionyl-CoA + carnitine => propionylcarnitine + CoASH
Equation: propionyl CoA + CAR => CoA-SH + Propionylcarnitine
Location: peroxisomal matrix
Enzyme or catalyst: CRAT, carnitine O-acetyltransferase activity (EC 2.3.1.7)
Where:
  CAR = (R)-carnitine
  Propionylcarnitine = O-propanoyl-L-carnitine
PMID: 12562770, 2351134

Step 8: acetyl-CoA + H2O => acetate + CoASH + H+
Equation: Ac-CoA + H2O => CoA-SH + H+ + CH3COO-
Location: peroxisomal matrix
Enzyme or catalyst: ACOT8, acetyl-CoA hydrolase activity (EC 3.1.2.1)
Where:
  Ac-CoA = acetyl-CoA(4-)
  CH3COO- = acetate
PMID: 10092594, 16756494
Follows, from another pathway: 3-oxohexacosanoyl-CoA + CoA => acetyl-CoA + tetracosanoyl-CoA (in Beta-oxidation of very long chain fatty acids)

Step 9: 4,8-dimethylnonanoyl-CoA + carnitine => 4,8-dimethylnonanoylcarnitine + CoASH
Equation: CAR + 4,8-dimethylnonanoyl-CoA => CoA-SH + 4,8-dimethylnonanoylcarnitine
Location: peroxisomal matrix
Enzyme or catalyst: CROT, carnitine O-octanoyltransferase activity (EC 2.3.1.137)
Where:
  4,8-dimethylnonanoylcarnitine = (R)-4,8-dimethylnonanoylcarnitine
PMID: 10486279

Step 10: acetyl-CoA + carnitine => acetylcarnitine + CoASH
Equation: CAR + Ac-CoA => CoA-SH + ACAR
Location: peroxisomal matrix
Enzyme or catalyst: CRAT, carnitine O-acetyltransferase activity (EC 2.3.1.7)
Where:
  ACAR = O-acetyl-L-carnitine
PMID: 15099582, 12562770, 2351134
Follows, from another pathway: 3-oxohexacosanoyl-CoA + CoA => acetyl-CoA + tetracosanoyl-CoA (in Beta-oxidation of very long chain fatty acids)

Genes (9): Acot8, Acox2, Acox3, Acoxl, Amacr, Crat, Crot, Hsd17b4, Scp2